Organism: Myxacorys almedinensis A. Proteins placed by automatic annotation (unreviewed entries).

Member: D-alanine--D-alanine ligase (EC 6.3.2.4). Genes: ddl (GS601_06575, A0A8J8CHR4)
  2 D-alanine + ATP = D-alanyl-D-alanine + ADP + phosphate + H(+) [RHEA:11224]
Member: UDP-N-acetylmuramate dehydrogenase (EC 1.3.1.98). Genes: murB (GS601_19195, A0A8J7Z442)
  UDP-N-acetyl-alpha-D-muramate + NADP(+) = UDP-N-acetyl-3-O-(1-carboxyvinyl)-alpha-D-glucosamine + NADPH + H(+) [RHEA:12248]
Member: glutamate racemase (EC 5.1.1.3). Genes: murI (GS601_16540, A0A8J8CJD1)
  L-glutamate = D-glutamate [RHEA:12813]
Member: UDP-N-acetylmuramoyl-L-alanine--D-glutamate ligase (EC 6.3.2.9). Genes: murD (GS601_01390, A0A8J7YWJ6)
  UDP-N-acetyl-alpha-D-muramoyl-L-alanine + D-glutamate + ATP = UDP-N-acetyl-alpha-D-muramoyl-L-alanyl-D-glutamate + ADP + phosphate + H(+) [RHEA:16429]
Member: UDP-N-acetylglucosamine 1-carboxyvinyltransferase (EC 2.5.1.7). Genes: murA (GS601_19910, A0A8J7Z3X5)
  phosphoenolpyruvate + UDP-N-acetyl-alpha-D-glucosamine = UDP-N-acetyl-3-O-(1-carboxyvinyl)-alpha-D-glucosamine + phosphate [RHEA:18681]
Member: UDP-N-acetylmuramate--L-alanine ligase (EC 6.3.2.8). Genes: murC (GS601_19190, A0A8J7Z7D0)
  UDP-N-acetyl-alpha-D-muramate + L-alanine + ATP = UDP-N-acetyl-alpha-D-muramoyl-L-alanine + ADP + phosphate + H(+) [RHEA:23372]
Member: UDP-N-acetylmuramoyl-L-alanyl-D-glutamate--2,6-diaminopimelate ligase (EC 6.3.2.13). Genes: murE (GS601_08860, A0A8J7YZE5)
  UDP-N-acetyl-alpha-D-muramoyl-L-alanyl-D-glutamate + meso-2,6-diaminopimelate + ATP = UDP-N-acetyl-alpha-D-muramoyl-L-alanyl-gamma-D-glutamyl-meso-2,6-diaminopimelate + ADP + phosphate + H(+) [RHEA:23676]
Member: peptidoglycan glycosyltransferase (EC 2.4.99.28). Genes: rodA (GS601_21020, A0A8J7Z4A8)
  [GlcNAc-(1->4)-Mur2Ac(oyl-L-Ala-gamma-D-Glu-L-Lys-D-Ala-D-Ala)](n)-di-trans,octa-cis-undecaprenyl diphosphate + beta-D-GlcNAc-(1->4)-Mur2Ac(oyl-L-Ala-gamma-D-Glu-L-Lys-D-Ala-D-Ala)-di-trans,octa-cis-undecaprenyl diphosphate = [GlcNAc-(1->4)-Mur2Ac(oyl-L-Ala-gamma-D-Glu-L-Lys-D-Ala-D-Ala)](n+1)-di-trans,octa-cis-undecaprenyl diphosphate + di-trans,octa-cis-undecaprenyl diphosphate + H(+) [RHEA:23708]
Member: UDP-N-acetylmuramoyl-tripeptide--D-alanyl-D-alanine ligase (EC 6.3.2.10). Genes: murF (GS601_15590, A0A8J8CJ69)
  D-alanyl-D-alanine + UDP-N-acetyl-alpha-D-muramoyl-L-alanyl-gamma-D-glutamyl-meso-2,6-diaminopimelate + ATP = UDP-N-acetyl-alpha-D-muramoyl-L-alanyl-gamma-D-glutamyl-meso-2,6-diaminopimeloyl-D-alanyl-D-alanine + ADP + phosphate + H(+) [RHEA:28374]
Member: phospho-N-acetylmuramoyl-pentapeptide-transferase (EC 2.7.8.13). Genes: mraY (GS601_07000, A0A8J7Z3A2)
  UDP-N-acetyl-alpha-D-muramoyl-L-alanyl-gamma-D-glutamyl-meso-2,6-diaminopimeloyl-D-alanyl-D-alanine + di-trans,octa-cis-undecaprenyl phosphate = di-trans,octa-cis-undecaprenyl diphospho-N-acetyl-alpha-D-muramoyl-L-alanyl-D-glutamyl-meso-2,6-diaminopimeloyl-D-alanyl-D-alanine + UMP [RHEA:28386]
Member: undecaprenyldiphospho-muramoylpentapeptide beta-N-acetylglucosaminyltransferase (EC 2.4.1.227). Genes: murG (GS601_20985, A0A8J7Z4B1)
  di-trans,octa-cis-undecaprenyl diphospho-N-acetyl-alpha-D-muramoyl-L-alanyl-D-glutamyl-meso-2,6-diaminopimeloyl-D-alanyl-D-alanine + UDP-N-acetyl-alpha-D-glucosamine = di-trans,octa-cis-undecaprenyl diphospho-[N-acetyl-alpha-D-glucosaminyl-(1->4)]-N-acetyl-alpha-D-muramoyl-L-alanyl-D-glutamyl-meso-2,6-diaminopimeloyl-D-alanyl-D-alanine + UDP + H(+) [RHEA:31227]
Other members. Genes: GS601_09790 (A0A8J7Z704), murJ (GS601_21640, A0A8J7Z8G4), GS601_05550 (A0A8J8CHI6), GS601_11125 (A0A8J8CIP1)

Pathway: peptidoglycan biosynthesis (cell wall biogenesis) in Myxacorys almedinensis A.
